Organism: Rattus norvegicus (translated from human by orthology)
Evidence: text mining, prediction, high-throughput screens or automatic expansion of pathway diagrams; not curated as such by hand

Text-mined or predicted regulation:
- Transcription factors without a cited paper, each regulates transcription of [this gene product]: A6IHU9 [PAZAR, DoRothEA confidence D]; Tal1 [HOCOMOCO, PAZAR, DoRothEA confidence C]

Target: A0A8I5ZZE7
Identifier: A0A8I5ZZE7